# Lysine biosynthesis - Scedosporium apiospermum
KEGG pathway sapo00300
Organism: Scedosporium apiospermum (Eukaryotes > Fungi > Ascomycetes > Sordariomycetes)
Derived from the reference map by orthology, which does not show that the pathway is active here.
Class: Metabolism > Amino acid metabolism

Lysine biosynthesis, AAA pathway, 2-oxoglutarate => 2-aminoadipate => lysine (module M00030, complete in this genome):
Step 1: 2-Oxoglutarate + Acetyl-CoA => (R)-2-Hydroxybutane-1,2,4-tricarboxylate. Acetyl-CoA + H2O + 2-Oxoglutarate <=> (R)-2-Hydroxybutane-1,2,4-tricarboxylate + CoA (R00271, EC 2.3.3.14). Catalysed by homocitrate synthase: SAPIO_CDS8181.
Step 2: (R)-2-Hydroxybutane-1,2,4-tricarboxylate <=> (Z)-But-1-ene-1,2,4-tricarboxylate. (R)-2-Hydroxybutane-1,2,4-tricarboxylate <=> (Z)-But-1-ene-1,2,4-tricarboxylate + H2O (R03444, EC 4.2.1.-). Catalysed by homoaconitase: SAPIO_CDS10834.
Step 3: (Z)-But-1-ene-1,2,4-tricarboxylate <=> Homoisocitrate. Homoisocitrate <=> (Z)-But-1-ene-1,2,4-tricarboxylate + H2O (R04371, EC 4.2.1.36). Catalysed by homoaconitate hydratase: SAPIO_CDS2378, SAPIO_CDS2954.
Step 4: Homoisocitrate <=> 2-Oxoadipate. Homoisocitrate + NAD+ <=> 2-Oxoadipate + CO2 + NADH + H+ (R01934, EC 1.1.1.87). Catalysed by homoisocitrate dehydrogenase: SAPIO_CDS4368.
Step 5: 2-Oxoadipate <=> L-2-Aminoadipate. L-2-Aminoadipate + 2-Oxoglutarate <=> 2-Oxoadipate + L-Glutamate (R01939, EC 2.6.1.39). Catalysed by aromatic amino acid aminotransferase I / 2-aminoadipate transaminase: SAPIO_CDS3624, SAPIO_CDS0338.
Step 6: L-2-Aminoadipate => L-2-Aminoadipate adenylate. L-2-Aminoadipate + ATP <=> L-2-Aminoadipate adenylate + Diphosphate (R03098, EC 1.2.1.95). Catalysed by L-2-aminoadipate reductase: SAPIO_CDS9122, SAPIO_CDS6728.
Step 7: L-2-Aminoadipate adenylate => alpha-Aminoadipoyl-S-acyl enzyme. L-2-Aminoadipate adenylate + Holo-Lys2 <=> alpha-Aminoadipoyl-S-acyl enzyme + AMP (R04863, EC 1.2.1.95). Catalysed by L-2-aminoadipate reductase: SAPIO_CDS9122, SAPIO_CDS6728.
Step 8: alpha-Aminoadipoyl-S-acyl enzyme => L-2-Aminoadipate 6-semialdehyde. alpha-Aminoadipoyl-S-acyl enzyme + NADPH + H+ <=> L-2-Aminoadipate 6-semialdehyde + Holo-Lys2 + NADP+ (R04390, EC 1.2.1.95). Catalysed by L-2-aminoadipate reductase: SAPIO_CDS9122, SAPIO_CDS6728.
Step 9: L-2-Aminoadipate 6-semialdehyde <=> N6-(L-1,3-Dicarboxypropyl)-L-lysine. N6-(L-1,3-Dicarboxypropyl)-L-lysine + NADP+ + H2O <=> L-Glutamate + L-2-Aminoadipate 6-semialdehyde + NADPH + H+ (R02315, EC 1.5.1.10). Catalysed by saccharopine dehydrogenase (NADP+, L-glutamate forming): SAPIO_CDS0514.
Step 10: N6-(L-1,3-Dicarboxypropyl)-L-lysine <=> L-Lysine. N6-(L-1,3-Dicarboxypropyl)-L-lysine + NAD+ + H2O <=> L-Lysine + 2-Oxoglutarate + NADH + H+ (R00715, EC 1.5.1.7). Catalysed by saccharopine dehydrogenase (NAD+, L-lysine forming): SAPIO_CDS0173.

Further reactions:
- L-Aspartate => 4-Phospho-L-aspartate. ATP + L-Aspartate <=> ADP + 4-Phospho-L-aspartate (R00480, EC 2.7.2.4). Catalysed by aspartate kinase: SAPIO_CDS9686.
- 4-Phospho-L-aspartate => L-Aspartate 4-semialdehyde. L-Aspartate 4-semialdehyde + Orthophosphate + NADP+ <=> 4-Phospho-L-aspartate + NADPH + H+ (R02291, EC 1.2.1.11). Catalysed by aspartate-semialdehyde dehydrogenase: SAPIO_CDS5127.
- L-Homoserine <=> L-Aspartate 4-semialdehyde. L-Homoserine + NAD+ <=> L-Aspartate 4-semialdehyde + NADH + H+ (R01773, EC 1.1.1.3). Catalysed by homoserine dehydrogenase: SAPIO_CDS5456.
- L-Homoserine <=> L-Aspartate 4-semialdehyde. L-Homoserine + NADP+ <=> L-Aspartate 4-semialdehyde + NADPH + H+ (R01775, EC 1.1.1.3). Catalysed by homoserine dehydrogenase: SAPIO_CDS5456.

Modules complete in this genome:
- Lysine biosynthesis, AAA pathway, 2-oxoglutarate => 2-aminoadipate => lysine (M00030)
- Lysine biosynthesis, 2-oxoglutarate => 2-oxoadipate (M00433)
